MapMan bin: Cytoskeleton organisation > microfilament network > myosin microfilament-based motor protein activities > myosin receptor (MyoB)
Species: Utricularia gibba
Database: MapMan bin assignment (PLAZA 5.0)
Identifier: 20.2.4.3
Parent bin: Cytoskeleton organisation > microfilament network > myosin microfilament-based motor protein activities

Genes assigned to this bin (4):
unitig_0.g149, unitig_52.g17278, unitig_62.g23739, unitig_26.g9631
